MapMan bin: Vesicle trafficking > post-Golgi trafficking > vesicle tethering > RAB5-RAB7-dependent pathway
Species: Musa acuminata
Database: MapMan bin assignment (PLAZA 5.0)
Identifier: 22.3.4.5
Parent bin: Vesicle trafficking > post-Golgi trafficking > vesicle tethering
Child terms with annotated genes: Vesicle trafficking > post-Golgi trafficking > vesicle tethering > RAB5-RAB7-dependent pathway > small GTPase (RAB5) (12); Vesicle trafficking > post-Golgi trafficking > vesicle tethering > RAB5-RAB7-dependent pathway > RAB5 nucleotide exchange factor (VPS9) (3); Vesicle trafficking > post-Golgi trafficking > vesicle tethering > RAB5-RAB7-dependent pathway > RAB5 canonical effector (EREX) (2); Vesicle trafficking > post-Golgi trafficking > vesicle tethering > RAB5-RAB7-dependent pathway > RAB5 plant-specific effector (PUF2) (1); Vesicle trafficking > post-Golgi trafficking > vesicle tethering > RAB5-RAB7-dependent pathway > MON1-CCZ1 RAB7 nucleotide exchange factor complex (4)

Vesicle trafficking > post-Golgi trafficking > vesicle tethering > RAB5-RAB7-dependent pathway > small GTPase (RAB5) (12):
Ma05_g20010, Ma07_g16530, Ma04_g35810, Ma06_g33300, Ma09_g09600, Ma02_g12870, Ma05_g25890, Ma04_g21860, Ma04_g36150, Ma04_g22950, Ma05_g10410, Ma06_g04630

Vesicle trafficking > post-Golgi trafficking > vesicle tethering > RAB5-RAB7-dependent pathway > RAB5 nucleotide exchange factor (VPS9) (3):
Ma08_g17640 Ma03_g22050 Ma06_g19870

Vesicle trafficking > post-Golgi trafficking > vesicle tethering > RAB5-RAB7-dependent pathway > RAB5 canonical effector (EREX) (2):
Ma01_g00550, Ma02_g07160

Vesicle trafficking > post-Golgi trafficking > vesicle tethering > RAB5-RAB7-dependent pathway > RAB5 plant-specific effector (PUF2) (1):
Ma02_g02400

Vesicle trafficking > post-Golgi trafficking > vesicle tethering > RAB5-RAB7-dependent pathway > MON1-CCZ1 RAB7 nucleotide exchange factor complex (4):
Ma10_g13620, Ma07_g19480, Ma10_g00710, Ma07_g19490
